Riboflavin/FAD biosynthesis in Candidatus Methanomassiliicoccus intestinalis Issoire-Mx1

Genome GCF_000404225.1 (Thermoplasmatota); 7 of 12 orthologous groups present.

- ArfB, 2-amino-5-formylamino-6-ribosylaminopyrimidin-4-one 5'-monophosphate deformylase (COG1402; EC 3.5.1.102): H729_RS02660 (WP_020448457.1, 236 aa)
  2-amino-5-formylamino-6-(5-phospho-D-ribosylamino)pyrimidin-4(3H)-one + H2O = 2,5-diamino-6-(1-D-ribosylamino)pyrimidin-4(3H)-one 5'-phosphate + formate + H(+)
- RibD2, 5-amino-6-(5-phosphoribosylamino)uracil reductase (COG1985; EC 1.1.1.193): H729_RS07755 (WP_081633179.1, 209 aa)
  5-amino-6-(5-phospho-D-ribitylamino)uracil + NADP(+) = 5-amino-6-(5-phospho-D-ribosylamino)uracil + NADPH + H(+)
- RibB, 3,4-dihydroxy-2-butanone 4-phosphate synthase (COG0108; EC 4.1.99.12): H729_RS03815 (WP_020448683.1, 233 aa)
  D-ribulose 5-phosphate = (2S)-2-hydroxy-3-oxobutyl phosphate + formate + H(+)
- RibE, 6,7-dimethyl-8-ribityllumazine synthase (COG0054; EC 2.5.1.78): H729_RS03800 (WP_020448680.1, 135 aa)
  (2S)-2-hydroxy-3-oxobutyl phosphate + 5-amino-6-(D-ribitylamino)uracil = 6,7-dimethyl-8-(1-D-ribityl)lumazine + phosphate + 2 H2O + H(+)
- RibCA, Archaeal riboflavin synthase (COG1731; EC 2.5.1.9): H729_RS03805 (WP_020448681.1, 155 aa)
  2 6,7-dimethyl-8-(1-D-ribityl)lumazine + H(+) = 5-amino-6-(D-ribitylamino)uracil + riboflavin
- RifK, Archaeal riboflavin kinase (COG1339; EC 2.7.1.161): H729_RS08755 (WP_020449648.1, 219 aa)
  riboflavin + CTP = CDP + FMN + H(+)
- RibL, FAD synthase (COG0615; EC 2.7.7.2): H729_RS03810 (WP_236608651.1, 143 aa)
  FMN + ATP + H(+) = FAD + diphosphate
Not found in this genome: ribA (COG0807), gch3 (COG2429), RibD1 (COG0117), RibC (COG0307), RibF1 (COG0196)
